# Other types of O-glycan biosynthesis - Paenarthrobacter aurescens
KEGG pathway aau00514
Organism: Paenarthrobacter aurescens (Prokaryotes > Bacteria > Actinomycetota > Paenarthrobacter)
The steps and any description are KEGG's general ones. This genome's genes are matched to them by orthology.
Class: Metabolism > Glycan biosynthesis and metabolism

O-linked glycosylation is the attachment of monosaccharides to the hydroxyl groups of amino acids, mostly serine and threonine, and is found in eukaryotes, archaea and bacteria. O-glycans exhibit diverse types of modifications where the innermost monosaccharide is N-acetylgalactosamine (map00512), mannose in mammals (map00515), and others (this map) including N-acetylglucosamine, fucose, glucose, galactose, mannose in yeast and arabinose in plants.

Reactions
- Dolichyl phosphate D-mannose + [Protein]-L-serine <=> Dolichyl phosphate + G13027 (R07620, EC 2.4.1.109). Catalysed by dolichyl-phosphate-mannose-protein mannosyltransferase: AAur_1329.
